IMP biosynthesis via salvage pathway in Megasphaera hutchinsoni

Class: Purine metabolism. Proteins placed by automatic annotation (unreviewed entries).

Sub-pathway: IMP from hypoxanthine
Step 1 of 1: hypoxanthine phosphoribosyltransferase (EC 2.4.2.8). Genes: HMPREF3182_00060 (A0A134CLQ8)
  IMP + diphosphate = hypoxanthine + 5-phospho-alpha-D-ribose 1-diphosphate [RHEA:17973]
  GMP + diphosphate = guanine + 5-phospho-alpha-D-ribose 1-diphosphate [RHEA:25424]
